Photosystem I in Thiocystis violascens DSM 198

Genome GCF_000227745.2 (Gammaproteobacteria); 1 of 17 orthologous groups present.

- Ycf37, Photosystem I assembly protein Ycf37, contains TPR repeats (COG5714): THIVI_RS04280 (WP_014777400.1, 661 aa)
Not found in this genome: PsaA (COG5701), PsaB (COG5702), PsaC (COG5703), PsaD (COG5704), PsaE (COG5705), PsaF (COG5706), PsaI (COG5707), PsaJ (COG5708), PsaK (COG5709), PsaL (COG5710), PsaM (COG5711), Ycf4 (COG5712), Ycf3 (COG5713), Ycf33 (COG5715), LHCA5 (COG5743), PsaX (COG5745)
